Organism: Nitrosomonas cryotolerans ATCC 49181. Proteins placed by automatic annotation (unreviewed entries).

Sub-pathway: 1-deoxy-D-xylulose 5-phosphate from D-glyceraldehyde 3-phosphate and pyruvate
Step 1 of 1: 1-deoxy-D-xylulose-5-phosphate synthase (EC 2.2.1.7). Genes: dxs (SAMN02743940_1105, A0A1N6HAT2)
  D-glyceraldehyde 3-phosphate + pyruvate + H(+) = 1-deoxy-D-xylulose 5-phosphate + CO2 [RHEA:12605]

Pathway: 1-deoxy-D-xylulose 5-phosphate biosynthesis (metabolic intermediate biosynthesis) in Nitrosomonas cryotolerans ATCC 49181.
